Ergot alkaloid biosynthesis in Sclerotinia trifoliorum

Class: Alkaloid biosynthesis. Proteins placed by automatic annotation (unreviewed entries).

Other members. Genes: SCLTRI_LOCUS6172 (A0A8H2ZQ46)
